A KEGG organism pathway
Organism: Elizabethkingia anophelis NUHP1 (Prokaryotes > Bacteria > Bacteroidota > Elizabethkingia)
The steps and any description are KEGG's general ones. This genome's genes are matched to them by orthology.

## Reactions
- UDP-glucose <=> UDP-glucuronate. UDP-glucose + H2O + 2 NAD+ <=> UDP-glucuronate + 2 NADH + 2 H+ (R00286, EC 1.1.1.22). Catalysed by UDPglucose 6-dehydrogenase: BD94_3795.
- D-Glucuronate <=> D-Fructuronate (R01482, EC 5.3.1.12). Catalysed by glucuronate isomerase: BD94_0214.
- D-Mannonate <=> 2-Dehydro-3-deoxy-D-gluconate. D-Mannonate <=> 2-Dehydro-3-deoxy-D-gluconate + H2O (R05606, EC 4.2.1.8). Catalysed by mannonate dehydratase: BD94_0213.
- D-Galacturonate <=> D-Tagaturonate (R01983, EC 5.3.1.12). Catalysed by glucuronate isomerase: BD94_0214.
- D-Altronate => 2-Dehydro-3-deoxy-D-gluconate. D-Altronate <=> 2-Dehydro-3-deoxy-D-gluconate + H2O (R01540, EC 4.2.1.7). Catalysed by altronate hydrolase: BD94_3589.
- 2,5-Dioxopentanoate => 2-Oxoglutarate. 2,5-Dioxopentanoate + NADP+ + H2O <=> 2-Oxoglutarate + NADPH + H+ (R00264, EC 1.2.1.26). Catalysed by 2,5-dioxopentanoate dehydrogenase: BD94_2187.
- 5-Dehydro-4-deoxy-D-glucuronate <=> (4S)-4,6-Dihydroxy-2,5-dioxohexanoate (R04383, EC 5.3.1.17). Catalysed by 4-deoxy-L-threo-5-hexosulose-uronate ketol-isomerase: BD94_1189.
- 2-Dehydro-3-deoxy-D-gluconate <=> (4S)-4,6-Dihydroxy-2,5-dioxohexanoate. 2-Dehydro-3-deoxy-D-gluconate + NAD+ <=> (4S)-4,6-Dihydroxy-2,5-dioxohexanoate + NADH + H+ (R01542, EC 1.1.1.127). Catalysed by 2-dehydro-3-deoxy-D-gluconate 5-dehydrogenase: BD94_1190.
- D-Ribulose 5-phosphate <=> D-Xylulose 5-phosphate (R01529, EC 5.1.3.1). Catalysed by ribulose-phosphate 3-epimerase: BD94_2265.

The pathway described above: Pentose and glucuronate interconversions - Elizabethkingia anophelis NUHP1
KEGG pathway eao00040
Class: Metabolism > Carbohydrate metabolism
